AMP biosynthesis via de novo pathway in Mycobacterium heidelbergense

Class: Purine metabolism. Proteins placed by automatic annotation (unreviewed entries).

Sub-pathway: AMP from IMP
Step 1 of 2: adenylosuccinate synthase (EC 6.3.4.4). Genes: purA (BST25_11705, A0A1X0DND6)
  IMP + L-aspartate + GTP = N(6)-(1,2-dicarboxyethyl)-AMP + GDP + phosphate + 2 H(+) [RHEA:15753]
Step 2 of 2: adenylosuccinate lyase (EC 4.3.2.2). Genes: BST25_01945 (A0A1X0DV95)
  (2S)-2-[5-amino-1-(5-phospho-beta-D-ribosyl)imidazole-4-carboxamido]succinate = 5-amino-1-(5-phospho-beta-D-ribosyl)imidazole-4-carboxamide + fumarate [RHEA:23920]
  N(6)-(1,2-dicarboxyethyl)-AMP = fumarate + AMP [RHEA:16853]
